Pectin degradation in Xanthomonas albilineans GPE PC73

Class: Glycan metabolism. Proteins placed by automatic annotation (unreviewed entries).

Sub-pathway: 2-dehydro-3-deoxy-D-gluconate from pectin
Step 1 of 5: pectinesterase (EC 3.1.1.11). Genes: XALc_1915 (D2U9X0)
  [(1->4)-alpha-D-galacturonosyl methyl ester](n) + n H2O = [(1->4)-alpha-D-galacturonosyl](n) + n methanol + n H(+) [RHEA:22380]
